GPR26: predicted functional interactions
Reactome functional interaction network. Organism: Homo sapiens.

- GPR26 has a predicted functional interaction (classifier score) with GPR45 (0.89), GPR62 (0.89), GPR85 (0.89), LPAR5 (0.89), OXGR1 (0.90).